Organism: Sphingobium wenxiniae LL03. Proteins placed by automatic annotation (unreviewed entries).

Sub-pathway: CDP-diacylglycerol from sn-glycerol 3-phosphate
Step 3 of 3: phosphatidate cytidylyltransferase (EC 2.7.7.41). Genes: L485_15460 (T0HN24)
  a 1,2-diacyl-sn-glycero-3-phosphate + CTP + H(+) = a CDP-1,2-diacyl-sn-glycerol + diphosphate [RHEA:16229]

Pathway: CDP-diacylglycerol biosynthesis (phospholipid metabolism) in Sphingobium wenxiniae LL03.
